Complex: Predicted complex AHR-ALDH1A3-EIF2A-IFI35 and others
Organism: Homo sapiens
Complex Portal accession: CPX-23803

Components:
AHR (Aryl hydrocarbon receptor, UniProt P35869)
ALDH1A3 (Retinaldehyde dehydrogenase 3, UniProt P47895)
IFI35 (Interferon-induced 35 kDa protein, UniProt P80217)
INF2 (Inverted formin-2, UniProt Q27J81)
PARP14 (Protein mono-ADP-ribosyltransferase PARP14, UniProt Q460N5)
WDR81 (WD repeat-containing protein 81, UniProt Q562E7)
TSTD2 (Thiosulfate sulfurtransferase/rhodanese-like domain-containing protein 2, UniProt Q5T7W7)
EIF2A (Eukaryotic translation initiation factor 2A, UniProt Q9BY44)

hu.MAP: huMAP3_14294.1
Evidence: machine learning method evidence used in automatic assertion (ECO:0008004)